One subsystem of Gut microbiome atlas model msp_1732, a genome-scale metabolic model of unclassified Prevotella (metagenomic species pangenome msp_1732): 45 reactions.
The model file names no subsystems; reactions are grouped by the subsystem or pathway that their identifiers have in BiGG, VMH, KEGG or MetaCyc, so a group may be only a fragment of its pathway.

1. Acetyl-CoA:carbon-dioxide ligase (ADP-forming), EC 6.4.1.2
   ATP + Acetyl-CoA + H2CO3 ⇌ ADP + Phosphate + H+ + Malonyl-CoA  (cytosol)

2. malonyl-ACP:[acyl-carrier-protein] transferase, EC 2.3.1.0, 2.3.1.39, 2.3.1.85, 2.3.1.86
   Malonyl-CoA + ACP ⇌ CoA + Malonyl-acyl-carrierprotein-  (cytosol)

3. Octanoyl-[acyl-carrier protein]:malonyl-[acyl-carrier-protein], EC 2.3.1.41, 2.3.1.85, 2.3.1.86, 2.3.1.179, 2.3.1.180
   H+ + Octanoyl-ACP + Malonyl-acyl-carrierprotein- → CO2 + 3-oxodecanoyl-acp + ACP  (cytosol)

4. (3R)-3-Hydroxydecanoyl-[acyl-carrier-protein]:NADP+ oxidoreductase, EC 1.1.1.100, 2.3.1.85, 2.3.1.86
   NADPH + H+ + 3-oxodecanoyl-acp → NADP + (R)-3-Hydroxydecanoyl-[acyl-carrier protein]  (cytosol)

5. (3R)-3-Hydroxybutanoyl-[acyl-carrier-protein] hydro-lyase, EC 2.3.1.85, 2.3.1.86, 4.2.1.58, 4.2.1.60, 4.2.1.61
   (R)-3-Hydroxydecanoyl-[acyl-carrier protein] ⇌ H2O + (2E)-Decenoyl-[acp]  (cytosol)

6. Decanoyl-[acyl-carrier protein]:malonyl-CoA, EC 1.3.1.9, 2.3.1.86
   NADH + H+ + (2E)-Decenoyl-[acp] → NAD + Decanoyl-ACP  (cytosol)

7. Decanoyl-[acyl-carrier protein]:malonyl-[acyl-carrier-protein], EC 2.3.1.41, 2.3.1.85, 2.3.1.86, 2.3.1.179, 2.3.1.180
   H+ + Decanoyl-ACP + Malonyl-acyl-carrierprotein- → CO2 + 3-oxododecanoyl-acp + ACP  (cytosol)

8. (3R)-3-Hydroxydodecanoyl-[acyl-carrier-protein]:NADP+ oxidoreductase, EC 1.1.1.100, 2.3.1.85, 2.3.1.86
   NADPH + H+ + 3-oxododecanoyl-acp → NADP + D-3-Hydroxydodecanoyl-[acp]  (cytosol)

9. (3R)-3-Hydroxybutanoyl-[acyl-carrier-protein] hydro-lyase, EC 2.3.1.85, 2.3.1.86, 4.2.1.58, 4.2.1.60, 4.2.1.61
   D-3-Hydroxydodecanoyl-[acp] ⇌ H2O + (2E)-Dodecenoyl-[acp]  (cytosol)

10. Dodecanoyl-[acyl-carrier protein]:malonyl-CoA, EC 1.3.1.9, 2.3.1.86
   NADH + H+ + (2E)-Dodecenoyl-[acp] → NAD + Dodecanoyl-ACP  (cytosol)

11. dodecanoyl-[acyl-carrier-protein]:malonyl-[acyl-carrier-protein], EC 2.3.1.41, 2.3.1.85, 2.3.1.86, 2.3.1.179, 2.3.1.180
   H+ + Dodecanoyl-ACP + Malonyl-acyl-carrierprotein- → CO2 + 3-oxotetradecanoyl-acp + ACP  (cytosol)

12. (3R)-3-Hydroxytetradecanoyl-[acyl-carrier-protein]:NADP+, EC 1.1.1.100, 2.3.1.85, 2.3.1.86
   NADPH + H+ + 3-oxotetradecanoyl-acp → NADP + HMA  (cytosol)

13. (3R)-3-Hydroxypalmitoyl-[acyl-carrier-protein] hydro-lyase, EC 2.3.1.85, 2.3.1.86, 4.2.1.61
   HMA ⇌ H2O + (2E)-Tetradecenoyl-[acp]  (cytosol)

14. Tetradecanoyl-[acyl-carrier protein]:malonyl-CoA, EC 1.3.1.9, 2.3.1.86
   NADH + H+ + (2E)-Tetradecenoyl-[acp] → NAD + Myristoyl-ACP  (cytosol)

15. Tetradecanoyl-[acyl-carrier protein]:malonyl-[acyl-carrier-protein], EC 2.3.1.41, 2.3.1.85, 2.3.1.86, 2.3.1.179, 2.3.1.180
   H+ + Myristoyl-ACP + Malonyl-acyl-carrierprotein- → CO2 + 3-oxohexadecanoyl-acp + ACP  (cytosol)

16. (3R)-3-Hydroxypalmitoyl-[acyl-carrier-protein]:NADP+ oxidoreductase, EC 1.1.1.100, 2.3.1.85, 2.3.1.86
   NADPH + H+ + 3-oxohexadecanoyl-acp → NADP + R-3-hydroxypalmitoyl-acyl-carrierprotein-  (cytosol)

17. (3R)-3-Hydroxypalmitoyl-[acyl-carrier-protein] hydro-lyase, EC 2.3.1.85, 2.3.1.86, 4.2.1.61
   R-3-hydroxypalmitoyl-acyl-carrierprotein- ⇌ H2O + (2E)-Hexadecenoyl-[acp]  (cytosol)

18. Hexadecanoyl-[acyl-carrier protein]:malonyl-CoA, EC 1.3.1.9, 2.3.1.86
   NADH + H+ + (2E)-Hexadecenoyl-[acp] → NAD + hexadecanoyl-acp  (cytosol)

19. Hexadecanoyl-[acyl-carrier protein:malonyl-CoA, EC 1.3.1.10, 2.3.1.85
   NADPH + H+ + (2E)-Hexadecenoyl-[acp] → NADP + hexadecanoyl-acp  (cytosol)

20. Tetradecanoyl-[acyl-carrier protein]:malonyl-CoA, EC 1.3.1.10, 2.3.1.85
   NADPH + H+ + (2E)-Tetradecenoyl-[acp] → NADP + Myristoyl-ACP  (cytosol)

21. Dodecanoyl-[acyl-carrier-protein] hydrolase, EC 3.1.2.21, 3.1.2.14
   H2O + Dodecanoyl-ACP → H+ + ddca + ACP  (cytosol)

22. Dodecanoyl-[acyl-carrier protein]: malonyl-CoA, EC 1.3.1.10, 2.3.1.85
   NADPH + H+ + (2E)-Dodecenoyl-[acp] → NADP + Dodecanoyl-ACP  (cytosol)

23. fatty-acyl-ACP hydrolase, EC 3.1.2.14, 3.1.2.-
   H2O + Decanoyl-ACP → H+ + Decanoate + ACP  (cytosol)

24. Decanoyl-[acyl-carrier protein]:malonyl-CoA, EC 1.3.1.10, 2.3.1.85
   NADPH + H+ + (2E)-Decenoyl-[acp] → NADP + Decanoyl-ACP  (cytosol)

25. butyryl-[acyl-carrier protein]:malonyl-[acyl-carrier-protein], EC 2.3.1.41, 2.3.1.85, 2.3.1.86, 2.3.1.179, 2.3.1.180
   H+ + Butyryl-ACP + Malonyl-acyl-carrierprotein- → CO2 + 3-Oxohexanoyl-[acp] + ACP  (cytosol)

26. (3R)-3-Hydroxyhexanoyl-[acyl-carrier-protein]:NADP+ oxidoreductase, EC 1.1.1.100, 2.3.1.85, 2.3.1.86
   NADPH + H+ + 3-Oxohexanoyl-[acp] → NADP + D-3-Hydroxyhexanoyl-[acp]  (cytosol)

27. (3R)-3-Hydroxybutanoyl-[acyl-carrier-protein] hydro-lyase, EC 2.3.1.85, 2.3.1.86, 4.2.1.58
   D-3-Hydroxyhexanoyl-[acp] ⇌ H2O + (2E)-Hexenoyl-[acp]  (cytosol)

28. Hexanoyl-[acyl-carrier protein]:malonyl-CoA, EC 1.3.1.9, 2.3.1.86
   NADH + H+ + (2E)-Hexenoyl-[acp] → NAD + Hexanoyl-ACP  (cytosol)

29. hexanoyl-[acyl-carrier protein]:malonyl-[acyl-carrier-protein], EC 2.3.1.41, 2.3.1.85, 2.3.1.86, 2.3.1.179, 2.3.1.180
   H+ + Hexanoyl-ACP + Malonyl-acyl-carrierprotein- → CO2 + 3-oxooctanoyl-acp + ACP  (cytosol)

30. (3R)-3-Hydroxyoctanoyl-[acyl-carrier-protein]:NADP+ oxidoreductase, EC 1.1.1.100, 2.3.1.85, 2.3.1.86
   NADPH + H+ + 3-oxooctanoyl-acp → NADP + (R)-3-Hydroxyoctanoyl-[acyl-carrier protein]  (cytosol)

31. (3R)-3-Hydroxybutanoyl-[acyl-carrier-protein] hydro-lyase, EC 2.3.1.85, 2.3.1.86, 4.2.1.58, 4.2.1.59, 4.2.1.61
   (R)-3-Hydroxyoctanoyl-[acyl-carrier protein] ⇌ H2O + (2E)-Octenoyl-[acp]  (cytosol)

32. Octanoyl-[acyl-carrier protein]:malonyl-CoA, EC 1.3.1.9, 2.3.1.86
   NADH + H+ + (2E)-Octenoyl-[acp] → NAD + Octanoyl-ACP  (cytosol)

33. fatty-acyl-ACP hydrolase, EC 3.1.2.14, 3.1.2.-
   H2O + Octanoyl-ACP → H+ + octanoate + ACP  (cytosol)

34. Octanoyl-[acyl-carrier protein]:malonyl-CoA, EC 1.3.1.10, 2.3.1.85
   NADPH + H+ + (2E)-Octenoyl-[acp] → NADP + Octanoyl-ACP  (cytosol)

35. Hexanoyl-[acyl-carrier protein]:oxoacyl- and enoyl-reducing and, EC 1.3.1.10, 2.3.1.85
   NADPH + H+ + (2E)-Hexenoyl-[acp] → NADP + Hexanoyl-ACP  (cytosol)

36. Acyl-[acyl-carrier-protein]:malonyl-[acyl-carrier-protein], EC 2.3.1.41, 2.3.1.85, 2.3.1.86, 2.3.1.179, 2.3.1.180
   H+ + Malonyl-acyl-carrierprotein- + Acetyl-ACP → CO2 + Acetoacetyl-ACP + ACP  (cytosol)

37. (3R)-3-Hydroxybutanoyl-[acyl-carrier protein]:NADP+ oxidoreductase, EC 1.1.1.100, 2.3.1.85, 2.3.1.86
   NADP + (R)-3-Hydroxybutanoyl-[acyl-carrier protein] ⇌ NADPH + H+ + Acetoacetyl-ACP  (cytosol)

38. Palmitate:CoA ligase (AMP-forming), EC 6.2.1.3
   ATP + CoA + H+ + Palmitate → PPi + AMP + Palmitoyl-CoA  (cytosol)

39. (3R)-3-Hydroxybutanoyl-[acyl-carrier-protein] hydro-lyase, EC 4.2.1.58
   (R)-3-Hydroxybutanoyl-[acyl-carrier protein] ⇌ H2O + But-2-enoyl-[acyl-carrier protein]  (cytosol)

40. Butyryl-[acyl-carrier protein]:malonyl-CoA, EC 1.3.1.9, 2.3.1.86
   NADH + H+ + But-2-enoyl-[acyl-carrier protein] → NAD + Butyryl-ACP  (cytosol)

41. Butyryl-[acyl-carrier protein]:malonyl-CoA, EC 1.3.1.10
   NADPH + H+ + But-2-enoyl-[acyl-carrier protein] → NADP + Butyryl-ACP  (cytosol)

42. Oleoyl-[acyl-carrier-protein] hydrolase, EC 3.1.2.14
   H2O + Octadecenoyl-ACP → H+ + Oleate + ACP  (cytosol)

43. 3oxoacyl-acp reductase (c18:0), EC 1.1.1.100
   NADPH + H+ + 3-Oxostearoyl-[acp] → NADP + 3-Hydroxystearoyl-[acp]  (cytosol)

44. rxn07579, EC 1.3.1.-
   NADH + H+ + (2E)-Octadecenoyl-[acp] → NAD + Stearoyl-[acyl-carrier protein]  (cytosol)

45. fatty-acyl-ACP hydrolase, EC 3.1.2.14
   H2O + Octadecanoyl-ACP → H+ + ocdca + ACP  (cytosol)

Subsystem: Fatty acid biosynthesis